Carbohydrate metabolism > fermentation > lactic acid fermentation > L-lactate dehydrogenase
Daucus carota, MapMan bin assignment (PLAZA 5.0)

Identifier: 3.11.2.1
Parent bin: Carbohydrate metabolism > fermentation > lactic acid fermentation

Genes assigned to this bin (2):
- DCAR_006822
- DCAR_027785
